EMBL GEMs Pseudoalteromonas espejiana ATCC 29659: Pyruvate metabolism
Organism: Pseudoalteromonas espejiana ATCC 29659
8 reactions and 8 genes.
The model file names no subsystems; reactions are grouped by the subsystem or pathway that their identifiers have in BiGG, VMH, KEGG or MetaCyc, so a group may be only a fragment of its pathway.

reaction | equation | compartment | EC | gene rule | PMID
Acetate kinase | Acetate + ATP ⇌ Acetyl phosphate + ADP | cytosol | 2.7.2.15 | WP_089347445.1 | -
Phosphotransacetylase | Acetyl-CoA + Phosphate ⇌ Acetyl phosphate + CoA | cytosol | 2.3.1.8 | WP_089347444.1 | -
Acetyl-CoA synthetase | Acetate + ATP + CoA → Acetyl-CoA + AMP + Diphosphate | cytosol | 6.2.1.1 | WP_089348421.1 | -
Alcohol dehydrogenase (ethanol) | Ethanol + NAD+ ⇌ Acetaldehyde + H+ + NADH | cytosol | 1.1.1.71 | WP_089347549.1 | -
D-lactate dehydrogenase | D-Lactate + NAD+ ⇌ H+ + NADH + Pyruvate | cytosol | 1.1.1.28 | WP_089349145.1 | -
Pyruvate synthase | CoA + 2 Flavodoxin semi oxidized + Pyruvate → Acetyl-CoA + CO2 + 2 Flavodoxin reduced + H+ | cytosol | - | - | -
Sodium transport out via ABC system | ATP [cytosol] + H2O [cytosol] + Sodium [cytosol] → ADP [cytosol] + H+ [cytosol] + Phosphate [cytosol] + Sodium [extracellular space] | several | 3.6.3.15, 3.6.3.7 | WP_089347726.1 and WP_089347727.1 | -
Oxaloacetate decarboxylase | H+ + Oxaloacetate → CO2 + Pyruvate | cytosol | 4.1.1.3 | WP_089347474.1 | -